Pentose phosphate pathway in Monascus purpureus

Class: Carbohydrate degradation. Proteins placed by automatic annotation (unreviewed entries).

Sub-pathway: D-ribose 5-phosphate from D-ribulose 5-phosphate (non-oxidative stage)
Step 1 of 1: ribose-5-phosphate isomerase (EC 5.3.1.6). Genes: RKI1 (MPDQ_003628, A0A507QMT2)
  aldehydo-D-ribose 5-phosphate = D-ribulose 5-phosphate [RHEA:14657]

Sub-pathway: D-glyceraldehyde 3-phosphate and beta-D-fructose 6-phosphate from D-ribose 5-phosphate and D-xylulose 5-phosphate (non-oxidative stage)
Step 2 of 3: transaldolase (EC 2.2.1.2). Genes: TAL1 (MPDQ_001795, A0A507R5I1)
  D-sedoheptulose 7-phosphate + D-glyceraldehyde 3-phosphate = D-erythrose 4-phosphate + beta-D-fructose 6-phosphate [RHEA:17053]

Sub-pathway: D-ribulose 5-phosphate from D-glucose 6-phosphate (oxidative stage)
Step 1 of 3: glucose-6-phosphate dehydrogenase (NADP(+)) (EC 1.1.1.49); glucose-6-phosphate dehydrogenase [NAD(P)(+)] (EC 1.1.1.363). Genes: ZWF1 (MPDQ_004230, A0A507QY11)
  D-glucose 6-phosphate + NADP(+) = 6-phospho-D-glucono-1,5-lactone + NADPH + H(+) [RHEA:15841]
Step 2 of 3: 6-phosphogluconolactonase (EC 3.1.1.31). Genes: SOL1 (MPDQ_004981, A0A507R170)
  6-phospho-D-glucono-1,5-lactone + H2O = 6-phospho-D-gluconate + H(+) [RHEA:12556]
Step 3 of 3: phosphogluconate dehydrogenase (NADP(+)-dependent, decarboxylating) (EC 1.1.1.44). Genes: GND1 (MPDQ_002008, A0A507R555), MPDQ_000156 (A0A507R7U3)
  6-phospho-D-gluconate + NADP(+) = D-ribulose 5-phosphate + CO2 + NADPH [RHEA:10116]

Sub-pathway: D-xylulose 5-phosphate from D-ribulose 5-phosphate (non-oxidative stage)
Step 1 of 1: ribulose-phosphate 3-epimerase (EC 5.1.3.1). Genes: RPE1 (MPDQ_007307, A0A507QSC5)
  D-ribulose 5-phosphate = D-xylulose 5-phosphate [RHEA:13677]
